Organism: Peptostreptococcus CBA3647, genome GCF_027125355.1 (Clostridia); 8 of 12 orthologous groups of one pathway present.

- AtpA, FoF1-type ATP synthase, alpha subunit (COG0056; EC 7.1.2.2): O0R46_RS01095 (WP_269311765.1, 500 aa)
  ATP + H2O + 4 H(+)(in) = ADP + phosphate + 5 H(+)(out)
- AtpD, FoF1-type ATP synthase, beta subunit (COG0055; EC 7.1.2.2): O0R46_RS01105 (WP_269311767.1, 465 aa)
  ATP + H2O + 4 H(+)(in) = ADP + phosphate + 5 H(+)(out)
- AtpG, FoF1-type ATP synthase, gamma subunit (COG0224; EC 7.1.2.2): O0R46_RS01100 (WP_269311766.1, 330 aa)
  ATP + H2O + 4 H(+)(in) = ADP + phosphate + 5 H(+)(out)
- AtpH, FoF1-type ATP synthase, delta subunit (COG0712; EC 7.1.2.2): O0R46_RS01090 (WP_269311764.1, 180 aa)
  ATP + H2O + 4 H(+)(in) = ADP + phosphate + 5 H(+)(out)
- AtpC, FoF1-type ATP synthase, epsilon subunit (COG0355; EC 7.1.2.2): O0R46_RS01110 (WP_269311768.1, 84 aa)
  ATP + H2O + 4 H(+)(in) = ADP + phosphate + 5 H(+)(out)
- AtpB, FoF1-type ATP synthase, membrane subunit a (COG0356; EC 7.1.2.2): O0R46_RS01075 (WP_269311761.1, 235 aa)
  ATP + H2O + 4 H(+)(in) = ADP + phosphate + 5 H(+)(out)
- AtpF, FoF1-type ATP synthase, membrane subunit b or b' (COG0711; EC 7.1.2.2): O0R46_RS01085 (WP_269311763.1, 166 aa)
  ATP + H2O + 4 H(+)(in) = ADP + phosphate + 5 H(+)(out)
- AtpE, FoF1-type ATP synthase, membrane subunit c/Archaeal/vacuolar-type H+-ATPase, subunit K (COG0636; EC 7.1.2.2): O0R46_RS01080 (WP_269311762.1, 85 aa)
  ATP + H2O + 4 H(+)(in) = ADP + phosphate + 5 H(+)(out)
Not found in this genome: AtpI (COG3312), AtpZ (COG5336), Atp1 (COG5756), AtpR (COG5757)

Pathway or system: FoF1-type ATP synthase.
